Organism: Methyloprofundus sp., genome GCA_016592635.1 (Gammaproteobacteria); 1 of 17 orthologous groups of one pathway present.

- Ycf3, Photosystem I assembly protein Ycf3, contains TPR repeats (COG5713): methR_P3618 (BCG65762.1, 1249 aa)
Not found in this genome: PsaA (COG5701), PsaB (COG5702), PsaC (COG5703), PsaD (COG5704), PsaE (COG5705), PsaF (COG5706), PsaI (COG5707), PsaJ (COG5708), PsaK (COG5709), PsaL (COG5710), PsaM (COG5711), Ycf4 (COG5712), Ycf37 (COG5714), Ycf33 (COG5715), LHCA5 (COG5743), PsaX (COG5745)

Pathway or system: Photosystem I.
